Organism: Nocardioides marmoriginsengisoli. Proteins placed by automatic annotation (unreviewed entries).

Sub-pathway: 7,8-dihydroneopterin triphosphate from GTP
Step 1 of 1: GTP cyclohydrolase I (EC 3.5.4.16). Genes: folE (EFK50_09090, A0A3N0CEV2), folE (EFK50_10545, A0A3N0CJ90)
  GTP + H2O = 7,8-dihydroneopterin 3'-triphosphate + formate + H(+) [RHEA:17473]

Pathway: 7,8-dihydroneopterin triphosphate biosynthesis (cofactor biosynthesis) in Nocardioides marmoriginsengisoli.
